Purine nucleoside salvage in Mumia flava

Class: Purine metabolism. Proteins placed by automatic annotation (unreviewed entries).

Member: purine-nucleoside phosphorylase (EC 2.4.2.1). Genes: CLV56_0419 (A0A0B2BRA3)
  a purine D-ribonucleoside + phosphate = a purine nucleobase + alpha-D-ribose 1-phosphate [RHEA:19805]
Member: purine-nucleoside phosphorylase (EC 2.4.2.1). Genes: CLV56_2737 (A0A2M9BKJ8)
  a purine 2'-deoxy-D-ribonucleoside + phosphate = a purine nucleobase + 2-deoxy-alpha-D-ribose 1-phosphate [RHEA:36431]
